# Cell cycle organisation > mitosis and meiosis > metaphase to anaphase transition > Anaphase-Promoting Complex/Cyclosome (APC/C)-dependent ubiquitination

Organism: Marchantia polymorpha
Source: MapMan bin assignment (PLAZA 5.0)

Cell cycle organisation > mitosis and meiosis > metaphase to anaphase transition > Anaphase-Promoting Complex/Cyclosome (APC/C)-dependent ubiquitination > APC/C E3 ubiquitin protein ligase complex (9):
- Mapoly0007s0190
- Mapoly0024s0107
- Mapoly0038s0098
- Mapoly0044s0071
- Mapoly0073s0077
- Mapoly0091s0003
- Mapoly0106s0034
- Mapoly0122s0055
- Mapoly0145s0019

Cell cycle organisation > mitosis and meiosis > metaphase to anaphase transition > Anaphase-Promoting Complex/Cyclosome (APC/C)-dependent ubiquitination > E2 ubiquitin-conjugating protein (1):
Mapoly0089s0046

Cell cycle organisation > mitosis and meiosis > metaphase to anaphase transition > Anaphase-Promoting Complex/Cyclosome (APC/C)-dependent ubiquitination > activator protein (FZR) (1):
- Mapoly0003s0303

Cell cycle organisation > mitosis and meiosis > metaphase to anaphase transition > Anaphase-Promoting Complex/Cyclosome (APC/C)-dependent ubiquitination > activator protein (CDC20) (2):
- Mapoly0033s0088
- Mapoly0007s0003

Cell cycle organisation > mitosis and meiosis > metaphase to anaphase transition > Anaphase-Promoting Complex/Cyclosome (APC/C)-dependent ubiquitination > regulatory protein (OSD1/UVI4) (3):
Mapoly0005s0010, Mapoly0055s0063, Mapoly0055s0064

Identifier: 13.3.3.1
Parent bin: Cell cycle organisation > mitosis and meiosis > metaphase to anaphase transition
Child terms with annotated genes: Cell cycle organisation > mitosis and meiosis > metaphase to anaphase transition > Anaphase-Promoting Complex/Cyclosome (APC/C)-dependent ubiquitination > APC/C E3 ubiquitin protein ligase complex (9); Cell cycle organisation > mitosis and meiosis > metaphase to anaphase transition > Anaphase-Promoting Complex/Cyclosome (APC/C)-dependent ubiquitination > E2 ubiquitin-conjugating protein (1); Cell cycle organisation > mitosis and meiosis > metaphase to anaphase transition > Anaphase-Promoting Complex/Cyclosome (APC/C)-dependent ubiquitination > activator protein (FZR) (1); Cell cycle organisation > mitosis and meiosis > metaphase to anaphase transition > Anaphase-Promoting Complex/Cyclosome (APC/C)-dependent ubiquitination > activator protein (CDC20) (2); Cell cycle organisation > mitosis and meiosis > metaphase to anaphase transition > Anaphase-Promoting Complex/Cyclosome (APC/C)-dependent ubiquitination > regulatory protein (OSD1/UVI4) (3)
